L-isoleucine biosynthesis in Belliella baltica DSM 15883

Class: Amino-acid biosynthesis. Proteins placed by automatic annotation (unreviewed entries).

Sub-pathway: L-isoleucine from 2-oxobutanoate
Step 1 of 4: acetolactate synthase (EC 2.2.1.6). Genes: Belba_0423 (I3Z1G4), Belba_0424 (I3Z1G5)
  2 pyruvate + H(+) = (2S)-2-acetolactate + CO2 [RHEA:25249]
Step 3 of 4: dihydroxy-acid dehydratase (EC 4.2.1.9). Genes: ilvD (Belba_0425, I3Z1G6)
  (2R,3R)-2,3-dihydroxy-3-methylpentanoate = (S)-3-methyl-2-oxopentanoate + H2O [RHEA:27694]
  (2R)-2,3-dihydroxy-3-methylbutanoate = 3-methyl-2-oxobutanoate + H2O [RHEA:24809]
Step 4 of 4: branched-chain-amino-acid transaminase (EC 2.6.1.42). Genes: Belba_2423 (I3Z6W3)
  L-valine + 2-oxoglutarate = 3-methyl-2-oxobutanoate + L-glutamate [RHEA:24813]
  L-leucine + 2-oxoglutarate = 4-methyl-2-oxopentanoate + L-glutamate [RHEA:18321]
  L-isoleucine + 2-oxoglutarate = (S)-3-methyl-2-oxopentanoate + L-glutamate [RHEA:24801]

Not placed at a step:
Other members. Genes: Belba_0422 (I3Z1G3)
